One subsystem of Gut microbiome atlas model msp_0556, a genome-scale metabolic model of unclassified Clostridiales 4 (metagenomic species pangenome msp_0556): 9 reactions.
The model file names no subsystems; reactions are grouped by the subsystem or pathway that their identifiers have in BiGG, VMH, KEGG or MetaCyc, so a group may be only a fragment of its pathway.

1. Palmitoyl-CoA:oxygen 2-oxidoreductase, EC 1.3.3.6, 1.3.99.3, 1.3.99.13, 1.3.99.-
   FADH2 + (2E)-Hexadecenoyl-CoA -> FAD + Palmitoyl-CoA  (cytosol)

2. (S)-3-Hydroxybutanoyl-CoA hydro-lyase, EC 4.2.1.17
   (S)-3-Hydroxybutyryl-CoA <-> H2O + Crotonyl-CoA  (cytosol)

3. Butanoyl-CoA:oxygen 2-oxidoreductase, EC 1.3.3.6, 1.3.99.2, 1.3.99.3, 1.3.99.-
   Crotonyl-CoA + FADH2 -> FAD + Butyryl-CoA  (cytosol)

4. Octanoyl-CoA:oxygen 2-oxidoreductase, EC 1.3.3.6, 1.3.99.3, 1.3.99.13, 1.3.99.-
   FADH2 + (2E)-Octenoyl-CoA -> FAD + Octanoyl-CoA  (cytosol)

5. Lauroyl-CoA:(acceptor) 2,3-oxidoreductase, EC 1.3.3.6, 1.3.99.3, 1.3.99.13, 1.3.99.-
   FADH2 + (2E)-Dodecenoyl-CoA -> FAD + Lauroyl-CoA  (cytosol)

6. Tetradecanoyl-CoA:(acceptor) 2,3-oxidoreductase, EC 1.3.3.6, 1.3.99.3, 1.3.99.13, 1.3.99.-
   FADH2 + (2E)-Tetradecenoyl-CoA -> FAD + Myristoyl-CoA  (cytosol)

7. Hexanoyl-CoA:(acceptor) 2,3-oxidoreductase, EC 1.3.3.6, 1.3.99.2, 1.3.99.3, 1.3.99.13, 1.3.99.-
   FADH2 + (2E)-Hexenoyl-CoA -> FAD + Hexanoyl-CoA  (cytosol)

8. Decanoyl-CoA:(acceptor) 2,3-oxidoreductase, EC 1.3.3.6, 1.3.99.3, 1.3.99.13, 1.3.99.-
   FADH2 + (2E)-Decenoyl-CoA -> FAD + Decanoyl-CoA  (cytosol)

9. Rubredoxin:NAD+ oxidoreductase, EC 1.18.1.1, 1.18.1.4
   NAD + Reduced rubredoxin <-> NADH + H+ + Oxidized rubredoxin  (cytosol)

Subsystem: Fatty Acid Degradation